L-homocysteine biosynthesis in Rufibacter hautae

Class: Amino-acid biosynthesis. Proteins placed by automatic annotation (unreviewed entries).

Sub-pathway: L-homocysteine from S-adenosyl-L-homocysteine
Step 1 of 1: adenosylhomocysteinase (EC 3.13.2.1). Genes: ahcY (FOA19_17510, A0A5B6T9J3)
  S-adenosyl-L-homocysteine + H2O = L-homocysteine + adenosine [RHEA:21708]
